Organism: Cellulomonas humilata. Proteins placed by automatic annotation (unreviewed entries).

Member: glycine hydroxymethyltransferase (EC 2.1.2.1). Genes: glyA (HP550_13340, A0A7Y6DYA1)
  (6R)-5,10-methylene-5,6,7,8-tetrahydrofolate + glycine + H2O = (6S)-5,6,7,8-tetrahydrofolate + L-serine [RHEA:15481]
Member: methylenetetrahydrofolate reductase (NADH) (EC 1.5.1.54); methylenetetrahydrofolate reductase [NAD(P)H] (EC 1.5.1.20). Genes: HP550_07790 (A0A7Y6A279)
  (6S)-5-methyl-5,6,7,8-tetrahydrofolate + NAD(+) = (6R)-5,10-methylene-5,6,7,8-tetrahydrofolate + NADH + H(+) [RHEA:19821]
Member: methylenetetrahydrofolate dehydrogenase (NADP(+)) (EC 1.5.1.5); methenyltetrahydrofolate cyclohydrolase (EC 3.5.4.9). Genes: folD (HP550_13345, A0A7Y6A1V9)
  (6R)-5,10-methylene-5,6,7,8-tetrahydrofolate + NADP(+) = (6R)-5,10-methenyltetrahydrofolate + NADPH [RHEA:22812]
  (6R)-5,10-methenyltetrahydrofolate + H2O = (6R)-10-formyltetrahydrofolate + H(+) [RHEA:23700]

Pathway: tetrahydrofolate interconversion (one-carbon metabolism) in Cellulomonas humilata.
